ZNF879: predicted functional interactions
Reactome functional interaction network. Organism: Homo sapiens.

ZNF879 has a predicted functional interaction (classifier score) with SCRT1 (0.89), VEZF1 (0.89), ZBTB48 (0.89), ZNF14 (0.89), ZNF142 (0.89), ZNF319 (0.89), ZNF354A (0.89), ZNF354C (0.93), ZNF44 (0.89), ZNF441 (0.89), ZNF442 (0.89), ZNF443 (0.88), ZNF493 (0.89), ZNF506 (0.89), ZNF517 (0.89), ZNF544 (0.89), ZNF562 (0.89), ZNF563 (0.89), ZNF57 (0.89), ZNF641 (0.89), ZNF696 (0.89), ZNF700 (0.89), ZNF709 (0.89), ZNF780B (0.89), ZNF791 (0.91), ZNF799 (0.89), ZNF800 (0.89), ZNF823 (0.88), ZNF875 (0.89), ZSCAN16 (0.89), ZSCAN26 (0.89).